# Photosynthesis > photophosphorylation > chlororespiration > NADH dehydrogenase-like (NDH) complex > lumen subcomplex L > component PnsL4

Organism: Glycine max
Source: MapMan bin assignment (MapMan store resource 533)

Genes assigned to this bin (1):
- LOC100500547 (photosynthetic NDH subunit of lumenal location 4-like)

Identifier: 1.1.8.1.4.4
Parent bin: Photosynthesis > photophosphorylation > chlororespiration > NADH dehydrogenase-like (NDH) complex > lumen subcomplex L
